MapMan bin: Vesicle trafficking > endocytic trafficking > ESCRT-mediated sorting > ESCRT-III complex > component VPS2/CHMP2
Species: Ananas comosus
Database: MapMan bin assignment (PLAZA 5.0)
Identifier: 22.4.1.3.3
Parent bin: Vesicle trafficking > endocytic trafficking > ESCRT-mediated sorting > ESCRT-III complex

Genes assigned to this bin (3):
- LOC109723980 (vacuolar protein sorting-associated protein 2 homolog 1-like)
- LOC109719647 (vacuolar protein sorting-associated protein 2 homolog 1)
- LOC109717908 (vacuolar protein sorting-associated protein 2 homolog 1-like)
